L-histidine biosynthesis in Legionella adelaidensis

Class: Amino-acid biosynthesis. Proteins placed by automatic annotation (unreviewed entries).

Sub-pathway: L-histidine from 5-phospho-alpha-D-ribose 1-diphosphate
Step 7 of 9: histidinol-phosphate transaminase (EC 2.6.1.9). Genes: hisC-2 (Lade_1742, A0A0W0R1I6)
  L-histidinol phosphate + 2-oxoglutarate = 3-(imidazol-4-yl)-2-oxopropyl phosphate + L-glutamate [RHEA:23744]
